Vancomycin resistance - Lysinibacter sp. HNR
KEGG pathway lyh01502
Organism: Lysinibacter sp. HNR (Prokaryotes > Bacteria > Actinomycetota > Lysinibacter)
The steps and any description are KEGG's general ones. This genome's genes are matched to them by orthology.
Only part of this genome's gene assignments is listed here.
Class: Human Diseases > Drug resistance: antimicrobial

[Genes]
mraY (FrondiHNR_08270): phospho-N-acetylmuramoyl-pentapeptide-transferase [K01000; EC 2.7.8.13]
alr (FrondiHNR_09580): alanine racemase [K01775; EC 5.1.1.1]
FrondiHNR_05640: D-alanine--D-alanine ligase [K01921; EC 6.3.2.4]
murF (FrondiHNR_08275): UDP-N-acetylmuramoyl-tripeptide--D-alanyl-D-alanine ligase [K01929; EC 6.3.2.10]
FrondiHNR_01855: UDP-N-acetylglucosamine--N-acetylmuramyl-(pentapeptide) pyrophosphoryl-undecaprenol N-acetylglucosamine transferase [K02563; EC 2.4.1.227]
FrondiHNR_08255: UDP-N-acetylglucosamine--N-acetylmuramyl-(pentapeptide) pyrophosphoryl-undecaprenol N-acetylglucosamine transferase [K02563; EC 2.4.1.227]
FrondiHNR_12120: M15 family metallopeptidase [K07260; EC 3.4.17.14]
FrondiHNR_01990: M15 family metallopeptidase [K08641; EC 3.4.13.22]
FrondiHNR_12935: endonuclease/exonuclease/phosphatase family protein [K18353]
